Beta-ketoadipate pathway in Pseudomonas abietaniphila

Class: Aromatic compound metabolism. Proteins placed by automatic annotation (unreviewed entries).

Sub-pathway: acetyl-CoA and succinyl-CoA from 3-oxoadipate
Step 1 of 2: 3-oxoadipate CoA-transferase (EC 2.8.3.6). Genes: SAMN05216605_11292 (A0A1G8JLK4), SAMN05216605_11293 (A0A1G8JLP8), SAMN05216605_112101 (A0A1G8JMF5), SAMN05216605_112102 (A0A1G8JN29), SAMN05216605_12260 (A0A1G8RG17), SAMN05216605_12261 (A0A1G8RHB8)
  3-oxoadipate + succinyl-CoA = 3-oxoadipyl-CoA + succinate [RHEA:12048]
